One subsystem of 2838238.5 (emmamglass/PATHGENN), a genome-scale metabolic model of Leptospira sp. mild_001: 8 reactions and 13 genes.
The model file names no subsystems; reactions are grouped by the subsystem or pathway that their identifiers have in BiGG, VMH, KEGG or MetaCyc, so a group may be only a fragment of its pathway.
Gene identifiers with a prefix, such as lil:LA_0727, appear to be sequence matches in KEGG and can belong to other species.

1. ATP:carbamate phosphotransferase, EC 2.7.2.2
   Carbamate + ATP ⇌ ADP + Carbamoylphosphate  (cytosol)
   Genes: haxi:HAALTHF_04080n or lil:LA_0727 or ctc:CTC_01706 or lil:LA_1239

2. reduced ferredoxin:dinitrogen oxidoreductase (ATP-hydrolysing), EC 1.18.6.1
   N2 + 16 H2O + 16 ATP + 8 Reducedferredoxin ⇌ 16 ADP + 16 Phosphate + 2 NH3 + 6 H+ + 8 Oxidizedferredoxin + H2  (cytosol)
   Genes: ckl:CKL_3081 or mey:TM49_15590 or ceu:A7L45_06245 or metf:CFE53_03355

3. ethylnitronate:oxygen 2-oxidoreductase (nitrite-forming), EC 1.13.12.16
   Ethylnitronate + O2 + H+ + FMNH2 ⇌ H2O + FMN + Acetaldehyde + Nitrite  (cytosol)
   Genes: lil:LA_2727

4. ammonia:ferricytochrome-c oxidoreductase, EC 1.7.2.2
   2 H2O + NH3 + 6 Cytochrome c3+ ⇌ Nitrite + 7 H+ + 6 Cytochrome c2+  (cytosol)
   Genes: fcl:A4G17_00490

5. ammonium-hydroxide:NADP+ oxidoreductase, EC 1.7.1.4
   3 NADH + 4 H+ + Nitrite → NH4OH + H2O + 3 NAD  (cytosol)
   Genes: gog:C1280_15680

6. Nitrite Reductase (No-Forming), EC 1.7.2.1
   H+ + Nitrite + Cytochrome c2+ ⇌ NO + H2O + Cytochrome c3+  (cytosol)
   Genes: lkm:EFP84_17850

7. Nitric-Oxide:Oxidized Azurin Oxidoreductase, EC 1.7.2.1
   Oxidized azurin + H2O + NO ⇌ Reduced azurin + H+ + Nitrite  (cytosol)
   Genes: lkm:EFP84_17850

8. Hydroxylamine Reductase (Nadh), EC 1.7.1.10, 1.7.99.1
   Hydroxylamine + NADH + 2 H+ → H2O + NAD + NH3  (cytosol)
   Genes: cle:Clole_1194

Subsystem: Nitrogen metabolism